# Amino acid metabolism > biosynthesis > aspartate family > aspartate-derived amino acids > methionine > salvage pathway > methylthioribose-1-phosphate isomerase (MTI)

Organism: Ananas comosus
Source: MapMan bin assignment (PLAZA 5.0)

Genes assigned to this bin (1):
- Aco007956

Identifier: 4.1.2.2.6.4.3
Parent bin: Amino acid metabolism > biosynthesis > aspartate family > aspartate-derived amino acids > methionine > salvage pathway
